Organism: Glossina morsitans morsitans. Proteins placed by automatic annotation (unreviewed entries).

Other members. Genes: D3TLR8, GMOY007237 (A0A1B0G1S2), GMOY009042 (A0A1B0G6U8)

Pathway: phospholipid metabolism (lipid metabolism) in Glossina morsitans morsitans.
